DNA damage response > DNA damage sensing and signalling > DNA damage checkpoint activation
Saccharum spontaneum, MapMan bin assignment (PLAZA 5.0)

Identifier: 14.1.3
Parent bin: DNA damage response > DNA damage sensing and signalling
Child terms with annotated genes: DNA damage response > DNA damage sensing and signalling > DNA damage checkpoint activation > ATR-ATRIP DNA damage sensor complex (7); DNA damage response > DNA damage sensing and signalling > DNA damage checkpoint activation > 9-1-1 DNA damage sensor complex (10); DNA damage response > DNA damage sensing and signalling > DNA damage checkpoint activation > 9-1-1 complex recruiting factor (RAD17) (3); DNA damage response > DNA damage sensing and signalling > DNA damage checkpoint activation > checkpoint activation factor (MEI1) (4)

DNA damage response > DNA damage sensing and signalling > DNA damage checkpoint activation > ATR-ATRIP DNA damage sensor complex (7):
Sspon.04G0021230-1A, Sspon.04G0021230-2C, Sspon.04G0029360-1B, Sspon.04G0029360-2C, Sspon.08G0000670-1A, Sspon.08G0000670-2B, Sspon.08G0017290-2D

DNA damage response > DNA damage sensing and signalling > DNA damage checkpoint activation > 9-1-1 DNA damage sensor complex (10):
Sspon.01G0009500-1A, Sspon.01G0009500-2D, Sspon.01G0009620-1A, Sspon.01G0009620-1P, Sspon.01G0009620-2D, Sspon.05G0024390-1B, Sspon.05G0024390-2C, Sspon.05G0024390-3D, Sspon.08G0016330-1A, Sspon.08G0016330-2B

DNA damage response > DNA damage sensing and signalling > DNA damage checkpoint activation > 9-1-1 complex recruiting factor (RAD17) (3):
- Sspon.01G0037040-1B
- Sspon.01G0037040-2C
- Sspon.01G0051370-2D

DNA damage response > DNA damage sensing and signalling > DNA damage checkpoint activation > checkpoint activation factor (MEI1) (4):
Sspon.05G0017690-1A, Sspon.05G0017690-4D, Sspon.05G0017690-3C, Sspon.05G0017690-2B
